Peptidoglycan biosynthesis in Sinanaerobacter chloroacetimidivorans

Class: Cell wall biogenesis. Proteins placed by automatic annotation (unreviewed entries).

Member: D-alanine--D-alanine ligase (EC 6.3.2.4). Genes: vanG (KCX82_10190, A0A8J7W2K9), ddl (KCX82_15060, A0A8J7W506)
  2 D-alanine + ATP = D-alanyl-D-alanine + ADP + phosphate + H(+) [RHEA:11224]
Member: UDP-N-acetylmuramate dehydrogenase (EC 1.3.1.98). Genes: murB (KCX82_20950, A0A8J7W6Q5)
  UDP-N-acetyl-alpha-D-muramate + NADP(+) = UDP-N-acetyl-3-O-(1-carboxyvinyl)-alpha-D-glucosamine + NADPH + H(+) [RHEA:12248]
Member: glutamate racemase (EC 5.1.1.3). Genes: murI (KCX82_19800, A0A8J7W3C5)
  L-glutamate = D-glutamate [RHEA:12813]
Member: UDP-N-acetylmuramoyl-L-alanine--D-glutamate ligase (EC 6.3.2.9). Genes: murD (KCX82_04210, A0A8J7VYL0)
  UDP-N-acetyl-alpha-D-muramoyl-L-alanine + D-glutamate + ATP = UDP-N-acetyl-alpha-D-muramoyl-L-alanyl-D-glutamate + ADP + phosphate + H(+) [RHEA:16429]
Member: UDP-N-acetylglucosamine 1-carboxyvinyltransferase (EC 2.5.1.7). Genes: murA (KCX82_04195, A0A8J7W0N3), murA (KCX82_21490, A0A8J7W3X6)
  phosphoenolpyruvate + UDP-N-acetyl-alpha-D-glucosamine = UDP-N-acetyl-3-O-(1-carboxyvinyl)-alpha-D-glucosamine + phosphate [RHEA:18681]
Member: UDP-N-acetylmuramate--L-alanine ligase (EC 6.3.2.8). Genes: murC (KCX82_21470, A0A8J8B334)
  UDP-N-acetyl-alpha-D-muramate + L-alanine + ATP = UDP-N-acetyl-alpha-D-muramoyl-L-alanine + ADP + phosphate + H(+) [RHEA:23372]
Member: UDP-N-acetylmuramoyl-L-alanyl-D-glutamate--2,6-diaminopimelate ligase (EC 6.3.2.13). Genes: murE (KCX82_04225, A0A8J8B0D5)
  UDP-N-acetyl-alpha-D-muramoyl-L-alanyl-D-glutamate + meso-2,6-diaminopimelate + ATP = UDP-N-acetyl-alpha-D-muramoyl-L-alanyl-gamma-D-glutamyl-meso-2,6-diaminopimelate + ADP + phosphate + H(+) [RHEA:23676]
Member: peptidoglycan glycosyltransferase (EC 2.4.99.28). Genes: KCX82_16620 (A0A8J8B278)
  [GlcNAc-(1->4)-Mur2Ac(oyl-L-Ala-gamma-D-Glu-L-Lys-D-Ala-D-Ala)](n)-di-trans,octa-cis-undecaprenyl diphosphate + beta-D-GlcNAc-(1->4)-Mur2Ac(oyl-L-Ala-gamma-D-Glu-L-Lys-D-Ala-D-Ala)-di-trans,octa-cis-undecaprenyl diphosphate = [GlcNAc-(1->4)-Mur2Ac(oyl-L-Ala-gamma-D-Glu-L-Lys-D-Ala-D-Ala)](n+1)-di-trans,octa-cis-undecaprenyl diphosphate + di-trans,octa-cis-undecaprenyl diphosphate + H(+) [RHEA:23708]
Member: UDP-N-acetylmuramoyl-tripeptide--D-alanyl-D-alanine ligase (EC 6.3.2.10). Genes: murF (KCX82_04220, A0A8J8AZZ9)
  D-alanyl-D-alanine + UDP-N-acetyl-alpha-D-muramoyl-L-alanyl-gamma-D-glutamyl-meso-2,6-diaminopimelate + ATP = UDP-N-acetyl-alpha-D-muramoyl-L-alanyl-gamma-D-glutamyl-meso-2,6-diaminopimeloyl-D-alanyl-D-alanine + ADP + phosphate + H(+) [RHEA:28374]
Member: phospho-N-acetylmuramoyl-pentapeptide-transferase (EC 2.7.8.13). Genes: mraY (KCX82_04215, A0A8J8B0R9)
  UDP-N-acetyl-alpha-D-muramoyl-L-alanyl-gamma-D-glutamyl-meso-2,6-diaminopimeloyl-D-alanyl-D-alanine + di-trans,octa-cis-undecaprenyl phosphate = di-trans,octa-cis-undecaprenyl diphospho-N-acetyl-alpha-D-muramoyl-L-alanyl-D-glutamyl-meso-2,6-diaminopimeloyl-D-alanyl-D-alanine + UMP [RHEA:28386]
Member: undecaprenyldiphospho-muramoylpentapeptide beta-N-acetylglucosaminyltransferase (EC 2.4.1.227). Genes: murG (KCX82_04200, A0A8J7VYG7)
  di-trans,octa-cis-undecaprenyl diphospho-N-acetyl-alpha-D-muramoyl-L-alanyl-D-glutamyl-meso-2,6-diaminopimeloyl-D-alanyl-D-alanine + UDP-N-acetyl-alpha-D-glucosamine = di-trans,octa-cis-undecaprenyl diphospho-[N-acetyl-alpha-D-glucosaminyl-(1->4)]-N-acetyl-alpha-D-muramoyl-L-alanyl-D-glutamyl-meso-2,6-diaminopimeloyl-D-alanyl-D-alanine + UDP + H(+) [RHEA:31227]
Other members. Genes: KCX82_03775 (A0A8J7VXQ1), KCX82_04975 (A0A8J7VYS7), KCX82_04970 (A0A8J7W0Z1), KCX82_06105 (A0A8J7W1J3), murJ (KCX82_16685, A0A8J7W2Z4), murE (KCX82_19810, A0A8J7W3C7), KCX82_19145 (A0A8J7W3T9), KCX82_20185 (A0A8J7W6G3)
